FAD biosynthesis in Trinickia symbiotica

Class: Cofactor biosynthesis. Proteins placed by automatic annotation (unreviewed entries).

Sub-pathway: FAD from FMN
Step 1 of 1: FAD synthase (EC 2.7.7.2); riboflavin kinase (EC 2.7.1.26). Genes: C0Z20_15305 (A0A2N7X369)
  FMN + ATP + H(+) = FAD + diphosphate [RHEA:17237]
  riboflavin + ATP = FMN + ADP + H(+) [RHEA:14357]
